Ascorbate and aldarate metabolism in Neosartorya fischeri (strain ATCC 1020 / DSM 3700 / FGSC A1164 / NRRL 181)
Subsystem of Path2Models BMID000000141282, a genome-scale metabolic model of Neosartorya fischeri (strain ATCC 1020 / DSM 3700 / FGSC A1164 / NRRL 181). It holds 5 reactions and 7 genes.
The model assigns no subsystems; reactions are grouped by the KEGG pathway of their KEGG reaction, so a group may be only a fragment of its pathway. Arrows are two-way because the pipeline did not curate directions.

reaction | equation | compartment | EC | gene rule | PMID
MNXR5727_i: 2,5-dioxopentanoate:NADP+ 5-oxidoreductase | H2O + NADP(+) + 2,5-dioxopentanoate <-> 2 H(+) + 2-oxoglutarate + NADPH | intracellular | 1.2.1.-, 1.2.1.26, 1.2.1.3 | NFIA_032990 or NFIA_057120 or NFIA_113710 | -
MNXR3107_i: myo-Inositol:oxygen oxidoreductase | H(+) + H2O + D-glucopyranuronate <-> myo-inositol + dioxygen | intracellular | 1.13.99.1 | NFIA_085620 | -
MNXR5652_i: L-Gulono-1,4-lactone lactonohydrolase | H2O + L-gulono-1,4-lactone <-> H(+) + L-gulonate | intracellular | 3.1.1.17, 3.1.1.25 | NFIA_095940 | -
MNXR24865_i: UDP-glucose:NAD+ 6-oxidoreductase | H2O + UDP-D-glucose(2-) + 2 NAD(+) <-> 3 H(+) + 2 NADH(2-) + UDP-alpha-D-glucuronate(3-) | intracellular | 1.1.1.22 | ugd1 or ugd2 | -
MNXR31570_i: D-Glucuronolactone:NAD+ oxidoreductase | 3 H(+) + NADH(2-) + D-glucarate <-> D-glucurono-6,3-lactone + 2 H2O + NAD(+) | intracellular | 1.2.1.3 | NFIA_032990 or NFIA_057120 or NFIA_113710 | -